A KEGG organism pathway
Organism: Brevibacillus laterosporus (Prokaryotes > Bacteria > Bacilli > Brevibacillus)
Genes are placed on KEGG's reference pathway by orthology. The organism may not use every step.

Reaction sequence 1
1. Nitrate <=> Nitrite. Nitrite + Acceptor + H2O <=> Nitrate + Reduced acceptor (R00798, EC 1.7.99.-). Catalysed by assimilatory nitrate reductase catalytic subunit: BRLA_c027110.
2. Nitrite => Ammonia. Ammonia + 2 H2O + 6 Oxidized ferredoxin <=> Nitrite + 6 Reduced ferredoxin + 6 H+ (R00790, EC 1.7.7.1). Catalysed by ferredoxin-nitrite reductase: BRLA_c010900. Alternatively: Ammonia + 3 NAD+ + 2 H2O <=> Nitrite + 3 NADH + 3 H+ (R00787, EC 1.7.1.4). Catalysed by nitrite reductase [NAD(P)H] small subunit: BRLA_c010320, BRLA_c015050; nitrite reductase [NAD(P)H] large subunit: BRLA_c010310. Alternatively: Ammonia + 3 NADP+ + 2 H2O <=> Nitrite + 3 NADPH + 3 H+ (R00789, EC 1.7.1.4). Catalysed by nitrite reductase [NAD(P)H] small subunit: BRLA_c010320, BRLA_c015050; nitrite reductase [NAD(P)H] large subunit: BRLA_c010310.

Further reactions
* Carbamoyl phosphate => Carbamate. ATP + Carbamate <=> ADP + Carbamoyl phosphate (R01395, EC 2.7.2.2). Catalysed by carbamate kinase: BRLA_c022510.
* Ammonia => L-Glutamine. ATP + L-Glutamate + Ammonia <=> ADP + Orthophosphate + L-Glutamine (R00253, EC 6.3.1.2). Catalysed by glutamine synthetase: BRLA_c030610.
* L-Glutamate <=> Ammonia. L-Glutamate + NAD+ + H2O <=> 2-Oxoglutarate + Ammonia + NADH + H+ (R00243, EC 1.4.1.2). Catalysed by glutamate dehydrogenase: rocG_1 (BRLA_c018650), rocG_2 (BRLA_c026000).
* L-Glutamate <=> Ammonia. L-Glutamate + NADP+ + H2O <=> 2-Oxoglutarate + Ammonia + NADPH + H+ (R00248, EC 1.4.1.13). Catalysed by glutamate synthase (NADPH) large chain: BRLA_c007370.
* L-Glutamine => L-Glutamate. 2 L-Glutamate + NADP+ <=> L-Glutamine + 2-Oxoglutarate + NADPH + H+ (R00114, EC 1.4.1.13). Catalysed by glutamate synthase (NADPH) large chain: BRLA_c007370.
* CO2 => HCO3-. HCO3- + H+ <=> CO2 + H2O (R10092, EC 4.2.1.1). Catalysed by carbonic anhydrase: BRLA_c003470; carbonic anhydrase: BRLA_c014950.
* Hydroxylamine => Ammonia. Ammonia + NAD+ + H2O <=> Hydroxylamine + NADH + H+ (R00143, EC 1.7.99.1). Catalysed by hydroxylamine reductase: BRLA_c046210.
* 2-Nitropropane => Nitrite. Ethylnitronate + Oxygen + Reduced FMN <=> Acetaldehyde + Nitrite + FMN + H2O (R00025, EC 1.13.12.16). Catalysed by nitronate monooxygenase: BRLA_c003810.

Other genes on the map
* narK (BRLA_c027140): nitrite facilitator 1 [K02575]

This pathway is Nitrogen metabolism - Brevibacillus laterosporus.
KEGG pathway blr00910
Class: Metabolism > Energy metabolism

The biological process of the nitrogen cycle is a complex interplay among different microorganisms catalyzing different reactions, where nitrogen is found in various oxidation states ranging from +5 in nitrate to -3 in ammonia. The core nitrogen cycle involves four reduction pathways and two oxidation pathways. Nitrogen fixation is the process of reducing atmospheric molecular nitrogen to ammonia, a biologically useful reduced form incorporated into amino acids and other vital compounds. The ability of fixing atmospheric nitrogen by the nitrogenase enzyme complex is present in restricted prokaryotes (diazotrophs). The other reduction pathways are assimilatory nitrate reduction and dissimilatory nitrate reduction both for conversion to ammonia, and denitrification. Denitrification is a respiration in which nitrate or nitrite is reduced as a terminal electron acceptor under low oxygen or anoxic conditions, producing gaseous nitrogen compounds (N2, NO and N2O) to the atmosphere. The two oxidation pathways are nitrification and anaerobic ammonium oxidation (anammox). Nitrification is the oxidation of ammonia (NH3) with oxygen into nitrite followed by the oxidation of nitrite into nitrate. The first step is performed by ammonia-oxidizing microorganisms (e.g., Nitrosomonas and Nitrosococcus) and the second step by nitrite-oxidizing microorganisms (e.g., Nitrobacter). Anammox is a biochemical process of oxidizing ammonium (NH4+) into dinitrogen gas (N2) using nitrite as an electron acceptor. It occurs in the anammoxosome, a membrane bound compartment inside the cytoplasm, of anammox bacteria (e.g., Planctomycetes).

Modules complete in this genome
* Assimilatory nitrate reduction, nitrate => ammonia (M00531)
